GMP biosynthesis in Solilutibacter pythonis

Class: Purine metabolism. Proteins placed by automatic annotation (unreviewed entries).

Sub-pathway: GMP from XMP (L-Gln route)
Step 1 of 1: GMP synthase (glutamine-hydrolyzing) (EC 6.3.5.2). Genes: guaA (EBB59_00740, A0A3M2I442)
  XMP + L-glutamine + ATP + H2O = GMP + L-glutamate + AMP + diphosphate + 2 H(+) [RHEA:11680]
